A KEGG organism pathway
Organism: Candidatus Improbicoccus pseudotrichonymphae (Prokaryotes > Bacteria > Clostridia > Improbicoccus)
Projected from a reference pathway through KEGG orthologs, so not all of it need apply to this organism.

Reactions
- di-trans,poly-cis-Undecaprenyl diphosphate => di-trans,poly-cis-Undecaprenyl phosphate. di-trans,poly-cis-Undecaprenyl diphosphate + H2O <=> di-trans,poly-cis-Undecaprenyl phosphate + Orthophosphate (R05627, EC 3.6.1.27). Catalysed by undecaprenyl-diphosphatase: CfP315_0575.

Other genes on the map
- CfP315_0884: LytR family transcriptional regulator [K01005; EC 2.7.8.-]

Name of this pathway: Teichoic acid biosynthesis - Candidatus Improbicoccus pseudotrichonymphae
KEGG pathway ips00552
Class: Metabolism > Glycan biosynthesis and metabolism
